Cell wall organisation > cell wall proteins > hydroxyproline-rich glycoprotein activities > arabinogalactan-protein activities > arabinogalactan protein glycosylation
Glycine max, MapMan bin assignment (PLAZA 5.0)

Identifier: 21.4.1.1.5
Parent bin: Cell wall organisation > cell wall proteins > hydroxyproline-rich glycoprotein activities > arabinogalactan-protein activities
Child terms with annotated genes: Cell wall organisation > cell wall proteins > hydroxyproline-rich glycoprotein activities > arabinogalactan-protein activities > arabinogalactan protein glycosylation > hydroxyproline O-galactosyltransferase (GALT) (13); Cell wall organisation > cell wall proteins > hydroxyproline-rich glycoprotein activities > arabinogalactan-protein activities > arabinogalactan protein glycosylation > hydroxyproline-O-galactosyltransferase (HPGT) (5)

Cell wall organisation > cell wall proteins > hydroxyproline-rich glycoprotein activities > arabinogalactan-protein activities > arabinogalactan protein glycosylation > hydroxyproline O-galactosyltransferase (GALT) (13):
LOC100788539 LOC100789365 LOC100790430 LOC100795908 LOC100798450 LOC100798571 LOC100800292 LOC100803219 LOC100807629 LOC100814480 LOC100816729 LOC100816777 LOC100818349

Cell wall organisation > cell wall proteins > hydroxyproline-rich glycoprotein activities > arabinogalactan-protein activities > arabinogalactan protein glycosylation > hydroxyproline-O-galactosyltransferase (HPGT) (5):
LOC100802753, LOC100777367, LOC100807753, LOC100779561, LOC100816327
